Protein biosynthesis > aminoacyl-tRNA synthetase activities > leucine-tRNA ligase
Carica papaya, MapMan bin assignment (PLAZA 5.0)

Identifier: 17.2.12
Parent bin: Protein biosynthesis > aminoacyl-tRNA synthetase activities

Genes assigned to this bin (2):
- Cpa.g.sc113.23
- Cpa.g.sc152.47
